A KEGG organism pathway
Organism: Pengzhenrongella sicca (Prokaryotes > Bacteria > Actinomycetota > Pengzhenrongella)
Projected from a reference pathway through KEGG orthologs, so not all of it need apply to this organism.

[Reactions]
* L-Methionine => S-Adenosyl-L-methionine. Orthophosphate + Diphosphate + S-Adenosyl-L-methionine <=> ATP + L-Methionine + H2O (R00177, EC 2.5.1.6). Catalysed by S-adenosylmethionine synthetase: J4E96_10305.
* cis-beta-D-Glucosyl-2-hydroxycinnamate => cis-2-Hydroxycinnamate. cis-beta-D-Glucosyl-2-hydroxycinnamate + H2O <=> cis-2-Hydroxycinnamate + D-Glucose (R04998, EC 3.2.1.21). Catalysed by beta-glucosidase: J4E96_00695, J4E96_08440, J4E96_09740; beta-glucosidase: J4E96_04140, J4E96_15525.

This pathway is Biosynthesis of various plant secondary metabolites - Pengzhenrongella sicca.
KEGG pathway psic00999
Class: Metabolism > Biosynthesis of other secondary metabolites
